MapMan bin: RNA processing > pre-mRNA splicing > spliceosome assembly and disassembly
Species: Zostera marina
Database: MapMan bin assignment (PLAZA 5.0)
Identifier: 16.2.7
Parent bin: RNA processing > pre-mRNA splicing
Child terms with annotated genes: RNA processing > pre-mRNA splicing > spliceosome assembly and disassembly > RNA helicase activities (9); RNA processing > pre-mRNA splicing > spliceosome assembly and disassembly > assembly factor (GEMIN2) (1); RNA processing > pre-mRNA splicing > spliceosome assembly and disassembly > Intron-Lariat Spliceosome (ILS) complex (3)

RNA processing > pre-mRNA splicing > spliceosome assembly and disassembly > RNA helicase activities (9):
- Zosma01g15070
- Zosma01g15910
- Zosma03g23100
- Zosma03g36250
- Zosma05g12260
- Zosma05g14580
- Zosma05g18950
- Zosma05g28880
- Zosma05g30110

RNA processing > pre-mRNA splicing > spliceosome assembly and disassembly > assembly factor (GEMIN2) (1):
Zosma03g21930

RNA processing > pre-mRNA splicing > spliceosome assembly and disassembly > Intron-Lariat Spliceosome (ILS) complex (3):
- Zosma01g12190
- Zosma01g40830
- Zosma04g22890
